MapMan bin: RNA processing > mRNA silencing > transacting siRNA pathway > ssRNA polymerase (RDR6)
Species: Zostera marina
Database: MapMan bin assignment (PLAZA 5.0)
Identifier: 16.9.1.1
Parent bin: RNA processing > mRNA silencing > transacting siRNA pathway

Genes assigned to this bin (1):
- Zosma02g02980
